Organism: Oryza alta
Source: MapMan bin assignment (PLAZA 5.0)

Genes assigned to this bin (6):
GWHGAZTO027558, GWHGAZTO077417, GWHGAZTO001644, GWHGAZTO027556, GWHGAZTO023220, GWHGAZTO001643

MapMan bin: Vesicle trafficking > post-Golgi trafficking > vesicle tethering > RAB5-RAB7-dependent pathway > RAB5 nucleotide exchange factor (VPS9)
Identifier: 22.3.4.5.2
Parent bin: Vesicle trafficking > post-Golgi trafficking > vesicle tethering > RAB5-RAB7-dependent pathway
